# Glycerophospholipid metabolism - Pseudocoprococcus catus
KEGG pathway cct00564
Organism: Pseudocoprococcus catus (Prokaryotes > Bacteria > Clostridia > Pseudocoprococcus)
Genes are placed on KEGG's reference pathway by orthology. The organism may not use every step.
Class: Metabolism > Lipid metabolism

Reactions:
  1,2-Diacyl-sn-glycerol => Phosphatidate. ATP + 1,2-Diacyl-sn-glycerol <=> ADP + Phosphatidate (R02240, EC 2.7.1.107). Catalysed by diacylglycerol kinase (ATP): CC1_18230.
  sn-Glycero-3-phosphocholine => sn-Glycerol 3-phosphate + Choline. sn-Glycero-3-phosphocholine + H2O <=> Choline + sn-Glycerol 3-phosphate (R01030, EC 3.1.4.46). Catalysed by glycerophosphoryl diester phosphodiesterase: CC1_05870.
  sn-Glycerol 3-phosphate <=> Glycerone phosphate. sn-Glycerol 3-phosphate + NAD+ <=> Glycerone phosphate + NADH + H+ (R00842, EC 1.1.1.94). Catalysed by glycerol-3-phosphate dehydrogenase (NAD(P)+): CC1_25130.
  1-Acyl-sn-glycerol 3-phosphate => Phosphatidate. Phosphatidate + CoA <=> 1-Acyl-sn-glycerol 3-phosphate + Acyl-CoA (R02241, EC 2.3.1.51). Catalysed by 1-acyl-sn-glycerol-3-phosphate acyltransferase: CC1_12750, CC1_32820.
  sn-Glycerol 3-phosphate <=> Glycerone phosphate. sn-Glycerol 3-phosphate + NADP+ <=> Glycerone phosphate + NADPH + H+ (R00844, EC 1.1.1.94). Catalysed by glycerol-3-phosphate dehydrogenase (NAD(P)+): CC1_25130.
  sn-Glycerol 3-phosphate <=> Glycerone phosphate. sn-Glycerol 3-phosphate + FAD <=> Glycerone phosphate + FADH2 (R00848, EC 1.1.5.3). Catalysed by glycerol-3-phosphate dehydrogenase: CC1_10080.
  sn-Glycerol 3-phosphate => 1-Acyl-sn-glycerol 3-phosphate. Acyl phosphate + sn-Glycerol 3-phosphate <=> 1-Acyl-sn-glycerol 3-phosphate + Orthophosphate (R12241, EC 2.3.1.275). Catalysed by acyl phosphate:glycerol-3-phosphate acyltransferase: CC1_17470.
  Ethanolamine <=> Acetaldehyde. Ethanolamine <=> Acetaldehyde + Ammonia (R00749, EC 4.3.1.7). Catalysed by ethanolamine ammonia-lyase small subunit: CC1_05900; ethanolamine utilization protein EutA: CC1_05880.
  sn-Glycero-3-phosphoethanolamine => Ethanolamine + sn-Glycerol 3-phosphate. sn-Glycero-3-phosphoethanolamine + H2O <=> Ethanolamine + sn-Glycerol 3-phosphate (R01470, EC 3.1.4.46). Catalysed by glycerophosphoryl diester phosphodiesterase: CC1_05870.
  CDP-diacylglycerol => Phosphatidylglycerophosphate. CDP-diacylglycerol + sn-Glycerol 3-phosphate <=> CMP + Phosphatidylglycerophosphate (R01801, EC 2.7.8.5). Catalysed by CDP-diacylglycerol---glycerol-3-phosphate 3-phosphatidyltransferase: CC1_19960.
  Phosphatidylglycerophosphate => Phosphatidylglycerol. Phosphatidylglycerophosphate + H2O <=> Phosphatidylglycerol + Orthophosphate (R02029, EC 3.1.3.27). Catalysed by phosphatidylglycerophosphatase: CC1_23570.
  Phosphatidylglycerol => Cardiolipin. 2 Phosphatidylglycerol <=> Cardiolipin + Glycerol (R07390, EC 2.7.8.-). Catalysed by cardiolipin synthase A/B: CC1_10420.
